vernolate biosynthesis II

Organism: Kalanchoe fedtschenkoi
Source: KfedtschenkoiCyc enzyme list, placed on PMN pathways by enzyme name (computationally predicted pathway/genome database)

Identifier: PWY-7634
Synonyms: vernolic acid biosynthesis II
Pathway class: Vernolate Biosynthesis
Linked pathways: a [glycerolipid]-linoleate -> linoleate biosynthesis I (plants)
Expected taxonomic range: Viridiplantae
Expected taxonomic range: Viridiplantae
References: PMID 8267615, 8489257, 11842164, 9572738

Summary (from the reference record of this pathway):
General Background Vernolate (vernolic acid) is an unusual fatty acid with an 18-carbon chain that contains a cis double bond at position 9 and an epoxy group at positions 12-13. This unusual fatty acid is found in high concentration (from 60 up to 75%) in seed oils of several Asteraceae genera, including Stokesia, Vernonia, and Crepis [PMID 7033990], as well as certain Euphorbiaceae species such as Euphorbia lagascae and Bernardia pulchella. Small amount of vernolate and related epoxy fatty acids are also found in Avena sativa (white oat) [PMID 18707115]. Epoxy fatty acids are valuable products and are widely used as plastisizers. The ability of the epoxy group to crosslink makes vernolate-containing oils useful in adhesives and coating materials such as paint. It can also be used as a precursor of monomeric components of nylon-11 and nylon-12. Several types of enzymes have been reported to catalyze the synthesis of vernolate from linoleate. In Crepis palaestina a fatty acid desaturase-like enzyme is responsible for the epoxidation (see vernolate biosynthesis I) [PMID 9572738]. In the plant Euphorbia lagascae two different enzymes have been described - a peroxygenase that can epoxidize free linoleate to generate vernolate [PMID 8267615, 21784965] (see vernolate biosynthesis III), and a cytochrome P450 enzyme (this pathway). About This Pathway The cytochrome P450 has been reported to act on linoleate bound to phosphatidylcholine [PMID 8489257] as well as on free linoleate [PMID 8267615]. A cDNA encoding the enzyme, CYP726A1, was isolated from Euphorbia lagascae and heterologously expressed in yeast, confirming its proposed activity [PMID 11842164]. Its epoxygenase activity was demonstrated in an in vitro enzyme assay with the labeled substrate sn-1-palmitoyl-sn-2-[1[14C]linoleoyl-phosphatidylcholine. The epoxygenase activity was also demonstrated in an in vivo assay of the transgenic yeast cells when the growth medium was supplied with either linoleate or α-linolenate [PMID 11842164].

Reactions in order:
1. 1-palmitoyl-2-linoleoyl-phosphatidylcholine + a reduced [NADPH-hemoprotein reductase] + dioxygen => 1-palmitoyl-2-vernoloyl-phosphatidylcholine + an oxidized [NADPH-hemoprotein reductase] + H2O (EC 1.14.14.M33; RXN-11671)
   enzyme: linoleate epoxidase, encoded by Kaladp0042s0327, Kaladp0040s0357, Kaladp0039s0559, Kaladp0067s0090, Kaladp0067s0097, Kaladp0067s0095, Kaladp0067s0096

Genes (7): Kaladp0042s0327, Kaladp0040s0357, Kaladp0039s0559, Kaladp0067s0090, Kaladp0067s0097, Kaladp0067s0095, Kaladp0067s0096
